Seita.1G043800 targets
Setaria italica, PlantRegMap

Method: promoter motif matches that lie in conserved elements or pass the FunTFBS conservation filter

Targets with a functional binding site (FunTFBS) (34):
Seita.9G157100 Seita.7G121200 Seita.9G570000 Seita.3G312200 Seita.3G188900 Seita.2G063800 Seita.9G337800 Seita.7G011000 Seita.6G075500 Seita.4G116900 Seita.9G427500 Seita.6G063500 Seita.3G249100 Seita.8G008900 Seita.3G347600 Seita.5G143300 Seita.3G287500 Seita.9G005700 Seita.1G280000 Seita.3G391500 Seita.5G455000 Seita.9G335700 Seita.7G166800 Seita.8G027700 Seita.3G277400
Seita.7G268700 Seita.2G045500 Seita.3G109800 Seita.6G049700 Seita.4G030900 Seita.5G464600 Seita.8G157300 Seita.3G236700 Seita.3G159100

Targets with a motif in a conserved element (128):
Seita.6G247600 Seita.9G453500 Seita.5G020900 Seita.4G018900 Seita.5G045200 Seita.2G303100 Seita.7G134700 Seita.4G192300 Seita.2G364800 Seita.9G112800 Seita.1G278800 Seita.9G080500 Seita.4G048300 Seita.9G130200 Seita.J011300 Seita.9G086600 Seita.6G247500 Seita.5G146400 Seita.5G298400 Seita.2G384200 Seita.1G004900 Seita.3G026100 Seita.6G082100 Seita.1G112900 Seita.9G060800
Seita.1G065800 Seita.9G296300 Seita.8G097200 Seita.2G303000 Seita.8G181400 Seita.8G183900 Seita.2G237800 Seita.6G060700 Seita.8G037500 Seita.5G160900 Seita.8G142300 Seita.3G036300 Seita.3G337900 Seita.9G486500 Seita.2G319300 Seita.9G545800 Seita.9G153000 Seita.3G252800 Seita.6G171100 Seita.5G075600 Seita.9G465600 Seita.1G208300 Seita.3G134100 Seita.2G060600 Seita.7G185900
Seita.5G331600 Seita.9G164800 Seita.8G136500 Seita.1G099000 Seita.9G005100 Seita.9G525000 Seita.3G146500 Seita.2G343300 Seita.5G372700 Seita.9G334000 Seita.7G334300 Seita.1G201100 Seita.3G170000 Seita.3G343800 Seita.7G149200 Seita.1G232600 Seita.2G378400 Seita.9G201800 Seita.4G041800 Seita.6G081700 Seita.3G322700 Seita.9G531100 Seita.9G095900 Seita.9G086500 Seita.2G300300
Seita.6G051500 Seita.2G414500 Seita.2G181700 Seita.9G206900 Seita.3G197100 Seita.5G123400 Seita.2G179400 Seita.2G444300 Seita.8G025700 Seita.1G139300 Seita.1G292700 Seita.9G031700 Seita.3G102500 Seita.9G341500 Seita.9G318200 Seita.4G187300 Seita.8G101200 Seita.6G154500 Seita.2G352600 Seita.5G380000 Seita.5G224300 Seita.5G215600 Seita.5G192900 Seita.2G201800 Seita.7G241300
Seita.5G107600 Seita.1G324000 Seita.6G238400 Seita.9G523300 Seita.5G260500 Seita.6G074400 Seita.2G148900 Seita.1G067800 Seita.9G396300 Seita.5G158100 Seita.9G463000 Seita.7G270900 Seita.3G206400 Seita.8G160900 Seita.9G389900 Seita.5G264400 Seita.5G352900 Seita.1G099200 Seita.9G377500 Seita.7G090900 Seita.3G172200 Seita.9G421500 Seita.6G205800 Seita.4G287400 Seita.3G054300
Seita.6G192900 Seita.5G088200 Seita.2G187500
